Pentose phosphate pathway in Salmonella enterica subsp. enterica serovar Poona

Class: Carbohydrate degradation. Proteins placed by automatic annotation (unreviewed entries).

Sub-pathway: D-ribose 5-phosphate from D-ribulose 5-phosphate (non-oxidative stage)
Step 1 of 1: ribose-5-phosphate isomerase (EC 5.3.1.6). Genes: rpiA (C9F07_04585, A0A4Z0PJP5)
  aldehydo-D-ribose 5-phosphate = D-ribulose 5-phosphate [RHEA:14657]

Sub-pathway: D-glyceraldehyde 3-phosphate and beta-D-fructose 6-phosphate from D-ribose 5-phosphate and D-xylulose 5-phosphate (non-oxidative stage)
Step 2 of 3: transaldolase (EC 2.2.1.2). Genes: tal (C9F07_29280, A0A4Z0KSM6), C9F07_17600 (A0A4Z0LK22)
  D-sedoheptulose 7-phosphate + D-glyceraldehyde 3-phosphate = D-erythrose 4-phosphate + beta-D-fructose 6-phosphate [RHEA:17053]

Sub-pathway: D-ribulose 5-phosphate from D-glucose 6-phosphate (oxidative stage)
Step 2 of 3: 6-phosphogluconolactonase (EC 3.1.1.31). Genes: pgl (C9F07_15550, A0A4Z0LTC2)
  6-phospho-D-glucono-1,5-lactone + H2O = 6-phospho-D-gluconate + H(+) [RHEA:12556]

Not placed at a step:
Other members. Genes: C9F07_29020 (A0A4Z0KS95), C9F07_25800 (A0A4Z0L0M5)
